A KEGG organism pathway
Organism: Yersinia intermedia (Prokaryotes > Bacteria > Enterobacteria > Yersinia)
Derived from the reference map by orthology, which does not show that the pathway is active here.

## Reaction sequence 1 (genes listed for only part of it)
1) L-Glutamate => 4-Aminobutanoate. L-Glutamate <=> 4-Aminobutanoate + CO2 (R00261, EC 4.1.1.15). Catalysed by glutamate decarboxylase: CH53_48.
2) 4-Aminobutanoate <=> Succinate semialdehyde. Reaction R01648 or R10178. No gene is listed for this step.
3) Succinate semialdehyde => Succinate. Succinate semialdehyde + NAD+ + H2O <=> Succinate + NADH + H+ (R00713, EC 1.2.1.16). Catalysed by succinate-semialdehyde dehydrogenase / glutarate-semialdehyde dehydrogenase: CH53_2212, gabD (CH53_196). Alternatively: Succinate semialdehyde + NADP+ + H2O <=> Succinate + NADPH + H+ (R00714, EC 1.2.1.16, 1.2.1.79). Catalysed by succinate-semialdehyde dehydrogenase / glutarate-semialdehyde dehydrogenase: CH53_2212, gabD.

## Further reactions
  L-Glutamate <=> Ammonia + 2-Oxoglutarate. L-Glutamate + NADP+ + H2O <=> 2-Oxoglutarate + Ammonia + NADPH + H+ (R00248, EC 1.4.1.13, 1.4.1.4). Catalysed by glutamate dehydrogenase (NADP+): gdhA (CH53_1608); glutamate synthase (NADPH) large chain: CH53_2269; glutamate synthase (NADPH) small chain: CH53_2268.
  L-Glutamine + 2-Oxoglutarate => L-Glutamate. 2 L-Glutamate + NADP+ <=> L-Glutamine + 2-Oxoglutarate + NADPH + H+ (R00114, EC 1.4.1.13). Catalysed by glutamate synthase (NADPH) large chain: CH53_2269; glutamate synthase (NADPH) small chain: CH53_2268.
  L-Glutamate => L-Glutamine. ATP + L-Glutamate + Ammonia <=> ADP + Orthophosphate + L-Glutamine (R00253, EC 6.3.1.2). Catalysed by glutamine synthetase: glnA (CH53_1809).
  L-Glutamine => Ammonia + L-Glutamate. L-Glutamine + H2O <=> L-Glutamate + Ammonia (R00256, EC 3.5.1.2, 6.3.5.5). Catalysed by glutaminase: glsA (CH53_46), glsA (CH53_2580); carbamoyl-phosphate synthase large subunit: carB (CH53_1065); carbamoyl-phosphate synthase small subunit: carA (CH53_1066).
  L-Glutamine => Carbamoyl phosphate. 2 ATP + L-Glutamine + HCO3- + H2O <=> 2 ADP + Orthophosphate + L-Glutamate + Carbamoyl phosphate (R00575, EC 6.3.5.5). Catalysed by carbamoyl-phosphate synthase large subunit: carB; carbamoyl-phosphate synthase small subunit: carA.
  2-Oxoglutaramate => 2-Oxoglutarate. 2-Oxoglutaramate + H2O <=> 2-Oxoglutarate + Ammonia (R00269, EC 3.5.1.3). Catalysed by omega-amidase: CH53_2773.
  L-Glutamine => D-Glucosamine 6-phosphate. L-Glutamine + D-Fructose 6-phosphate <=> L-Glutamate + D-Glucosamine 6-phosphate (R00768, EC 2.6.1.16). Catalysed by glutamine---fructose-6-phosphate transaminase (isomerizing): glmS (CH53_1766).
  L-Glutamine => 5-Phosphoribosylamine. 5-Phosphoribosylamine + Diphosphate + L-Glutamate <=> L-Glutamine + 5-Phospho-alpha-D-ribose 1-diphosphate + H2O (R01072, EC 2.4.2.14). Catalysed by amidophosphoribosyltransferase: purF (CH53_406).
  (S)-1-Pyrroline-5-carboxylate <=> L-Glutamate. (S)-1-Pyrroline-5-carboxylate + NAD+ + 2 H2O <=> L-Glutamate + NADH + H+ (R00707, EC 1.2.1.88). Catalysed by RHH-type transcriptional regulator, proline utilization regulon repressor / proline dehydrogenase / delta 1-pyrroline-5-carboxylate dehydrogenase: CH53_3598.
  (S)-1-Pyrroline-5-carboxylate <=> L-Glutamate. (S)-1-Pyrroline-5-carboxylate + NADP+ + 2 H2O <=> L-Glutamate + NADPH + H+ (R00708, EC 1.2.1.88). Catalysed by RHH-type transcriptional regulator, proline utilization regulon repressor / proline dehydrogenase / delta 1-pyrroline-5-carboxylate dehydrogenase: CH53_3598.
  L-Alanine <=> Pyruvate. L-Alanine + 2-Oxoglutarate <=> Pyruvate + L-Glutamate (R00258, EC 2.6.1.2). Catalysed by alanine-synthesizing transaminase: CH53_384.
  2-Oxosuccinamate => Oxaloacetate. 2-Oxosuccinamate + H2O <=> Oxaloacetate + Ammonia (R00348, EC 3.5.1.3). Catalysed by omega-amidase: CH53_2773.
  L-Aspartate <=> Oxaloacetate. L-Aspartate + 2-Oxoglutarate <=> Oxaloacetate + L-Glutamate (R00355, EC 2.6.1.1). Catalysed by aspartate aminotransferase: aspC (CH53_133).
  L-Aspartate => Oxaloacetate. L-Aspartate + H2O + Oxygen <=> Oxaloacetate + Ammonia + Hydrogen peroxide (R00357, EC 1.4.3.16). Catalysed by L-aspartate oxidase: nadB (CH53_688).
  L-Aspartate => L-Asparagine. ATP + L-Aspartate + Ammonia <=> AMP + Diphosphate + L-Asparagine (R00483, EC 6.3.1.1). Catalysed by aspartate--ammonia ligase: asnA (CH53_1781).
  L-Asparagine => L-Aspartate. L-Asparagine + H2O <=> L-Aspartate + Ammonia (R00485, EC 3.5.1.1). Catalysed by L-asparaginase: ansB (CH53_158), ansA (CH53_3851).
  L-Aspartate => Fumarate. L-Aspartate <=> Fumarate + Ammonia (R00490, EC 4.3.1.1). Catalysed by aspartate ammonia-lyase: aspA (CH53_1367).
  L-Aspartate <=> L-Asparagine. ATP + L-Aspartate + L-Glutamine + H2O <=> AMP + Diphosphate + L-Asparagine + L-Glutamate (R00578, EC 6.3.5.4). Catalysed by asparagine synthase (glutamine-hydrolysing): asnB (CH53_3092).
  L-Aspartate => N6-(1,2-Dicarboxyethyl)-AMP. GTP + IMP + L-Aspartate <=> GDP + Orthophosphate + N6-(1,2-Dicarboxyethyl)-AMP (R01135, EC 6.3.4.4). Catalysed by adenylosuccinate synthase: purA (CH53_1333).
  N6-(1,2-Dicarboxyethyl)-AMP => Fumarate. N6-(1,2-Dicarboxyethyl)-AMP <=> Fumarate + AMP (R01083, EC 4.3.2.2). Catalysed by adenylosuccinate lyase: purB (CH53_4404).
  L-Aspartate => N-Carbamoyl-L-aspartate. Carbamoyl phosphate + L-Aspartate <=> Orthophosphate + N-Carbamoyl-L-aspartate (R01397, EC 2.1.3.2). Catalysed by aspartate carbamoyltransferase catalytic subunit: pyrB (CH53_2237); aspartate carbamoyltransferase regulatory subunit: pyrI (CH53_2236).
  L-Aspartate => N-(L-Arginino)succinate. ATP + L-Citrulline + L-Aspartate <=> AMP + Diphosphate + N-(L-Arginino)succinate (R01954, EC 6.3.4.5). Catalysed by argininosuccinate synthase: argG (CH53_3397).
  N-(L-Arginino)succinate => Fumarate. N-(L-Arginino)succinate <=> Fumarate + L-Arginine (R01086, EC 4.3.2.1). Catalysed by argininosuccinate lyase: argH (CH53_1915).

Name of this pathway: Alanine, aspartate and glutamate metabolism - Yersinia intermedia
KEGG pathway yin00250
Class: Metabolism > Amino acid metabolism
